A KEGG organism pathway
Organism: Erythranthe guttata (spotted monkey flower) (Eukaryotes > Plants > Eudicots > Lopseed family)
Projected from a reference pathway through KEGG orthologs, so not all of it need apply to this organism.

[Genes]
105959012: single-stranded DNA-binding protein, mitochondrial [K03111]
105962025: DNA polymerase I B, chloroplastic/mitochondrial [K02335; EC 2.7.7.7]
105957968: replication protein A 70 kDa DNA-binding subunit A-like [K07466]
RPA1A (105970912): replication protein A 70 kDa DNA-binding subunit A [K07466]
RPA70B (105962674): replication protein A 70 kDa DNA-binding subunit B [K07466]
105960328: proliferating cell nuclear antigen-like [K04802]
105960329: proliferating cell nuclear antigen-like [K04802]
PCNA2 (105949176): proliferating cell nuclear antigen [K04802]
105962684: proliferating cell nuclear antigen-like [K04802]
105962685: uncharacterized protein LOC105962685 [K04802]
EMB2411 (105954791): DNA replication ATP-dependent helicase/nuclease DNA2 [K10742; EC 5.6.2.3, 3.1.-.-]
105960186: flap endonuclease 1-like [K04799; EC 3.1.-.-]
105976694: flap endonuclease 1 [K04799; EC 3.1.-.-]
105955017: DNA ligase 1 [K10747; EC 6.5.1.1, 6.5.1.6, 6.5.1.7]
105959103: DNA ligase 1-like [K10747; EC 6.5.1.1, 6.5.1.6, 6.5.1.7]
ICU2 (105974864): DNA polymerase alpha catalytic subunit [K02320; EC 2.7.7.7]
POLA2 (105970979): DNA polymerase alpha subunit B [K02321]
POLA3 (105973665): DNA primase small subunit [K02684; EC 2.7.7.102]
EMB2813 (105969613): probable DNA primase large subunit [K02685]
105967175: DNA polymerase delta catalytic subunit-like isoform X1 [K02327; EC 2.7.7.7]
105976826: DNA polymerase delta catalytic subunit-like [K02327; EC 2.7.7.7]
POLD2 (105955235): DNA polymerase delta small subunit [K02328]
POLD3 (105966761): uncharacterized protein LOC105966761 [K03504]
POLD4 (105970373): uncharacterized protein LOC105970373 [K03505]
105958699: DNA polymerase epsilon catalytic subunit A [K02324; EC 2.7.7.7]
DPB2 (105975118): DNA polymerase epsilon subunit 2 [K02325; EC 2.7.7.7]
NF-YB11 (105969951): DNA polymerase epsilon subunit 3 [K02326; EC 2.7.7.7]
MCM2 (105970730): LOW QUALITY PROTEIN: DNA replication licensing factor MCM2 [K02540; EC 5.6.2.3]
MCM3 (105951374): DNA replication licensing factor MCM3 homolog 2 [K02541; EC 5.6.2.3]
MCM4 (105951986): DNA replication licensing factor MCM4 [K02212; EC 5.6.2.3]
MCM5 (105964177): DNA replication licensing factor MCM5 [K02209; EC 5.6.2.3]
MCM6 (105951413): DNA replication licensing factor MCM6 [K02542; EC 5.6.2.3]
105976980: DNA replication licensing factor MCM7-like [K02210; EC 5.6.2.3]
PRL (105977829): DNA replication licensing factor MCM7 [K02210; EC 5.6.2.3]
105958125: replication protein A 32 kDa subunit A-like [K10739]
105949920: replication protein A 32 kDa subunit B-like isoform X1 [K10739]
105956777: replication protein A 14 kDa subunit B-like [K10740]
105960065: replication protein A 14 kDa subunit B [K10740]
105974167: replication factor C subunit 1-like [K10754]
RFC1 (105975128): replication factor C subunit 1 [K10754]
105966508: replication factor C subunit 2-like [K10755]
RFC2 (105956149): replication factor C subunit 2 [K10755]
EMB1968 (105976995): replication factor C subunit 2 [K10755]
EMB2775 (105965851): replication factor C subunit 3 [K10756]
105972889: putative uncharacterized protein DDB_G0274535 [K10756]
105950579: uncharacterized protein LOC105950579 [K10756]
RFC3 (105964152): replication factor C subunit 5 [K10756]
105965291: replication factor C subunit 3-like [K10756]
105958290: ribonuclease H2 subunit A [K10743; EC 3.1.26.4]
105974825: ribonuclease H2 subunit B isoform X1 [K10744]
105950967: uncharacterized protein C12B10.15c [K10745]

Name of this pathway: DNA replication - Erythranthe guttata (spotted monkey flower)
KEGG pathway egt03030
Class: Genetic Information Processing > Replication and repair
